NAD(+) biosynthesis in Streptomyces glebosus

Class: Cofactor biosynthesis. Proteins placed by automatic annotation (unreviewed entries).

Sub-pathway: iminoaspartate from L-aspartate (oxidase route)
Step 1 of 1: L-aspartate oxidase (EC 1.4.3.16). Genes: nadB (Sgleb_39600, A0A640SWN7)
  L-aspartate + O2 = iminosuccinate + H2O2 [RHEA:25876]

Sub-pathway: nicotinate D-ribonucleotide from nicotinate
Step 1 of 1: nicotinate phosphoribosyltransferase (EC 6.3.4.21). Genes: Sgleb_47060 (A0A640SZ01), Sgleb_70030 (A0A640T9K9)
  5-phospho-alpha-D-ribose 1-diphosphate + nicotinate + ATP + H2O = nicotinate beta-D-ribonucleotide + ADP + phosphate + diphosphate [RHEA:36163]

Sub-pathway: quinolinate from L-kynurenine
Step 2 of 3: kynureninase (EC 3.7.1.3). Genes: kynU (Sgleb_32700, A0A640SUX2)
  3-hydroxy-L-kynurenine + H2O = 3-hydroxyanthranilate + L-alanine + H(+) [RHEA:25143]
  L-kynurenine + H2O = anthranilate + L-alanine + H(+) [RHEA:16813]

Sub-pathway: quinolinate from iminoaspartate
Step 1 of 1: quinolinate synthase (EC 2.5.1.72). Genes: nadA (Sgleb_54920, A0A640T705)
  iminosuccinate + dihydroxyacetone phosphate = quinolinate + phosphate + 2 H2O + H(+) [RHEA:25888]

Sub-pathway: nicotinate D-ribonucleotide from quinolinate
Step 1 of 1: nicotinate-nucleotide diphosphorylase (carboxylating) (EC 2.4.2.19). Genes: Sgleb_39610 (A0A640SYF3)
  nicotinate beta-D-ribonucleotide + CO2 + diphosphate = quinolinate + 5-phospho-alpha-D-ribose 1-diphosphate + 2 H(+) [RHEA:12733]

Sub-pathway: deamido-NAD(+) from nicotinate D-ribonucleotide
Step 1 of 1: nicotinate-nucleotide adenylyltransferase (EC 2.7.7.18). Genes: nadD (Sgleb_50270, A0A640T1F7)
  nicotinate beta-D-ribonucleotide + ATP + H(+) = deamido-NAD(+) + diphosphate [RHEA:22860]

Sub-pathway: NAD(+) from deamido-NAD(+) (L-Gln route)
Step 1 of 1: NAD(+) synthase (glutamine-hydrolyzing) (EC 6.3.5.1). Genes: nadE (Sgleb_54010, A0A640T2E2)
  deamido-NAD(+) + L-glutamine + ATP + H2O = L-glutamate + AMP + diphosphate + NAD(+) + H(+) [RHEA:24384]

Sub-pathway: NAD(+) from deamido-NAD(+) (ammonia route)
Step 1 of 1: NAD(+) synthase (EC 6.3.1.5). Genes: nadE (Sgleb_22900, A0A640SS07)
  deamido-NAD(+) + NH4(+) + ATP = AMP + diphosphate + NAD(+) + H(+) [RHEA:21188]
